Path2Models BMID000000140616: Thiamine metabolism
Organism: Sulfobacillus acidophilus (strain ATCC 700253 / DSM 10332 / NAL)
12 reactions and 13 genes.
The model assigns no subsystems; reactions are grouped by the KEGG pathway of their KEGG reaction, so a group may be only a fragment of its pathway. Arrows are two-way because the pipeline did not curate directions.

1. Thiamin hydrolase (MNXR59331_i), EC 3.5.99.2
   H2O + Thiamine <-> H(+) + 4-amino-5-hydroxymethyl-2-methylpyrimidine + 5-(2-hydroxyethyl)-4-methylthiazole  (intracellular)
   Genes: Sulac_1299

2. R03472 (MNXR15334_i)
   4-amino-5-hydroxymethyl-2-methylpyrimidine <-> 5-amino-1-(5-phosphonato-D-ribosyl)imidazol-3-ium  (intracellular)
   Genes: Sulac_1300

3. ATP:4-amino-5-hydroxymethyl-2-methylpyrimidine 5-phosphotransferase (MNXR2985_i), EC 2.7.1.49
   H(+) + ADP + 4-amino-2-methyl-5-phosphonatomethylpyrimidine(2-) <-> ATP + 4-amino-5-hydroxymethyl-2-methylpyrimidine  (intracellular)
   Genes: Sulac_1297 or MetaCyc_GHYT_1334_MONOMER

4. ATP:4-methyl-5-(2-hydroxyethyl)-thiazole 2-phosphotransferase (MNXR2946_i), EC 2.7.1.50
   H(+) + ADP + 4-methyl-5-(2-phosphonatooxyethyl)thiazole(2-) <-> ATP + 5-(2-hydroxyethyl)-4-methylthiazole  (intracellular)
   Genes: MetaCyc_GHYT_1335_MONOMER

5. glycine oxidase (MNXR17317_i), EC 1.4.3.19
   2-iminoacetate <-> glycine  (intracellular)
   Genes: Sulac_1305

6. L-cysteine:[ThiI] sulfurtransferase (MNXR48815_i), EC 2.8.1.7
   L-cysteine zwitterion + [Enzyme]-cysteine <-> L-alanine zwitterion + [Enzyme]-S-sulfanylcysteine  (intracellular)
   Genes: Sulac_1592

7. ATP:4-amino-2-methyl-5-phosphomethylpyrimidine phosphotransferase (MNXR55840_i), EC 2.7.4.7
   2-Methyl-4-amino-5-hydroxymethylpyrimidine diphosphate + ADP <-> ATP + 4-amino-2-methyl-5-phosphonatomethylpyrimidine(2-)  (intracellular)
   Genes: Sulac_1297 or MetaCyc_GHYT_1334_MONOMER

8. 2-methyl-4-amino-5-hydroxymethylpyrimidine-diphosphate:4-methyl-5-(2-phosphoethyl)-thiazole 2-methyl-4-aminopyridine-5-methenyltransferase (MNXR55960_i), EC 2.5.1.3
   H(+) + 2-Methyl-4-amino-5-hydroxymethylpyrimidine diphosphate + 4-methyl-5-(2-phosphonatooxyethyl)thiazole(2-) <-> diphosphate(3-) + thiamine(1+) monophosphate(2-)  (intracellular)
   Genes: Sulac_1298 or MetaCyc_GHYT_1335_MONOMER or MetaCyc_GHYT_1338_MONOMER

9. ATP:thiamin-phosphate phosphotransferase (MNXR55959_i), EC 2.7.4.16
   ATP + thiamine(1+) monophosphate(2-) <-> ADP + Thiamine diphosphate  (intracellular)
   Genes: Sulac_2698 or MetaCyc_GHYT_2745_MONOMER

10. Thiamin diphosphate phosphohydrolase (MNXR55934_i), EC 3.6.1.15
   H2O + Thiamine diphosphate <-> H(+) + thiamine(1+) monophosphate(2-) + phosphate  (intracellular)
   Genes: Sulac_2698

11. 1-Deoxy-D-xylulose-5-phosphate pyruvate-lyase (carboxylating) (MNXR1819_i), EC 2.2.1.7
   H(+) + pyruvate + D-glyceraldehyde 3-phosphate <-> CO(2) + 1-deoxy-D-xylulose 5-phosphate(2-)  (intracellular)
   Genes: Sulac_1622 or MetaCyc_GHYT_1671_MONOMER

12. 2-(2-carboxy-4-methylthiazol-5-yl)ethyl phosphate isomerase (MNXR19154_i), EC 5.3.99.10
   2-(2-carboxy-4-methylthiazol-5-yl)ethyl phosphate <-> (R,Z)- 2-(2-carboxy-4-methylthiazol-5(2H)-ylidene)ethyl phosphate  (intracellular)